Organism: Diaphorobacter aerolatus. Proteins placed by automatic annotation (unreviewed entries).

Sub-pathway: sn-glycerol 3-phosphate from glycerol
Step 1 of 1: glycerol kinase (EC 2.7.1.30). Genes: glpK (H9K75_10015, A0A7H0GPA9)
  glycerol + ATP = sn-glycerol 3-phosphate + ADP + H(+) [RHEA:21644]

Pathway: glycerol degradation via glycerol kinase pathway (polyol metabolism) in Diaphorobacter aerolatus.
